Pathway: Benzoate degradation - Nitrospirillum viridazoti
KEGG pathway nao00362
Organism: Nitrospirillum viridazoti (Prokaryotes > Bacteria > Alphaproteobacteria > Nitrospirillum)
Derived from the reference map by orthology, which does not show that the pathway is active here.
Class: Metabolism > Xenobiotics biodegradation and metabolism

Reactions
  2-Oxo-2,3-dihydrofuran-5-acetate => 3-Oxoadipate. 2-Oxo-2,3-dihydrofuran-5-acetate + H2O <=> 3-Oxoadipate (R02991, EC 3.1.1.24). Catalysed by 3-oxoadipate enol-lactonase: pcaD (Y958_23375).
  Cyclohexane-1-carboxylate => trans-4-Hydroxycyclohexanecarboxylate. Cyclohexane-1-carboxylate + 2 Reduced ferredoxin + Oxygen + 2 H+ <=> trans-4-Hydroxycyclohexanecarboxylate + 2 Oxidized ferredoxin + H2O (R13327, EC 1.14.15.40). Catalysed by 3-phenylpropionate/trans-cinnamate dioxygenase ferredoxin reductase component: Y958_14945, Y958_23925; ferredoxin, 2Fe-2S: Y958_04230, Y958_05525, Y958_14640, Y958_14935, Y958_21030, Y958_23930.
  2-Hydroxy-2,4-pentadienoate => 4-Hydroxy-2-oxopentanoate. 2-Hydroxy-2,4-pentadienoate + H2O <=> 4-Hydroxy-2-oxopentanoate (R02601, EC 4.2.1.80). Catalysed by 2-keto-4-pentenoate hydratase: Y958_07585, Y958_15345.
  2-Hydroxymuconate <=> gamma-Oxalocrotonate (R03966, EC 5.3.2.6). Catalysed by 4-oxalocrotonate tautomerase: Y958_12860, Y958_30420.
  3-Oxoadipate => 3-Oxoadipyl-CoA. Succinyl-CoA + 3-Oxoadipate <=> Succinate + 3-Oxoadipyl-CoA (R02990, EC 2.8.3.6). Catalysed by 3-oxoadipate CoA-transferase, alpha subunit: Y958_27865; 3-oxoadipate CoA-transferase, beta subunit: Y958_27870.
  3-Oxoadipyl-CoA => Succinyl-CoA + Acetyl-CoA. Succinyl-CoA + Acetyl-CoA <=> CoA + 3-Oxoadipyl-CoA (R00829, EC 2.3.1.16, 2.3.1.174). Catalysed by acetyl-CoA acyltransferase: Y958_02725, Y958_14765; 3-oxoadipyl-CoA thiolase: pcaF (Y958_27860).
  3,4-Dihydroxybenzoate => 3-Carboxy-cis,cis-muconate. 3,4-Dihydroxybenzoate + Oxygen <=> 3-Carboxy-cis,cis-muconate (R01631, EC 1.13.11.3). Catalysed by protocatechuate 3,4-dioxygenase, alpha subunit: pcaG (Y958_23400); protocatechuate 3,4-dioxygenase, beta subunit: pcaH (Y958_23395).
  3-Carboxy-cis,cis-muconate => 2-Carboxy-2,5-dihydro-5-oxofuran-2-acetate. 2-Carboxy-2,5-dihydro-5-oxofuran-2-acetate <=> 3-Carboxy-cis,cis-muconate (R03307, EC 5.5.1.2). Catalysed by 3-carboxy-cis,cis-muconate cycloisomerase: Y958_23370.
  2-Carboxy-2,5-dihydro-5-oxofuran-2-acetate <=> 2-Oxo-2,3-dihydrofuran-5-acetate. 2-Carboxy-2,5-dihydro-5-oxofuran-2-acetate <=> 2-Oxo-2,3-dihydrofuran-5-acetate + CO2 (R03470, EC 4.1.1.44). Catalysed by 4-carboxymuconolactone decarboxylase: Y958_14800, pcaC (Y958_23380), Y958_28940, Y958_29045.
  4-Hydroxybenzoate <=> 3,4-Dihydroxybenzoate. 4-Hydroxybenzoate + Oxygen + NADPH + H+ <=> 3,4-Dihydroxybenzoate + NADP+ + H2O (R01298, EC 1.14.13.2). Catalysed by p-hydroxybenzoate 3-monooxygenase: pobA (Y958_23440).
  4-Hydroxybenzoyl-CoA => 4-Hydroxybenzoate. 4-Hydroxybenzoyl-CoA + H2O <=> 4-Hydroxybenzoate + CoA (R01301, EC 3.1.2.23). Catalysed by 4-hydroxybenzoyl-CoA thioesterase: Y958_15245.
  Pimeloyl-CoA => 6-Carboxyhex-2-enoyl-CoA. Pimeloyl-CoA + NAD+ <=> 6-Carboxyhex-2-enoyl-CoA + NADH + H+ (R05311, EC 1.3.1.62). Catalysed by pimeloyl-CoA dehydrogenase large subunit: Y958_14840; pimeloyl-CoA dehydrogenase small subunit: Y958_14845.
  3-Hydroxypimeloyl-CoA => 3-Oxopimeloyl-CoA. 3-Hydroxypimeloyl-CoA + NAD+ <=> 3-Oxopimeloyl-CoA + NADH + H+ (R05305, EC 1.1.1.35). Catalysed by 3-hydroxyacyl-CoA dehydrogenase / enoyl-CoA hydratase / 3-hydroxybutyryl-CoA epimerase: Y958_18470; 3-hydroxyacyl-CoA dehydrogenase: Y958_02730, Y958_14360, Y958_14865, Y958_16430.
  3-Oxopimeloyl-CoA => Glutaryl-CoA. 3-Oxopimeloyl-CoA + CoA <=> Glutaryl-CoA + Acetyl-CoA (R05586, EC 2.3.1.16). Catalysed by acetyl-CoA acyltransferase: Y958_02725, Y958_14765.
  Glutaryl-CoA => Crotonoyl-CoA. Glutaryl-CoA + Electron-transferring flavoprotein <=> Crotonoyl-CoA + Reduced electron-transferring flavoprotein + CO2 (R02488, EC 1.3.8.6). Catalysed by glutaryl-CoA dehydrogenase: Y958_13875.
  Crotonoyl-CoA => (S)-3-Hydroxybutanoyl-CoA. (S)-3-Hydroxybutanoyl-CoA <=> Crotonoyl-CoA + H2O (R03026, EC 4.2.1.17). Catalysed by enoyl-CoA hydratase: Y958_25815; 3-hydroxyacyl-CoA dehydrogenase / enoyl-CoA hydratase / 3-hydroxybutyryl-CoA epimerase: Y958_18470.
  (S)-3-Hydroxybutanoyl-CoA => Acetoacetyl-CoA. (S)-3-Hydroxybutanoyl-CoA + NADP+ <=> Acetoacetyl-CoA + NADPH + H+ (R01976, EC 1.1.1.157). Catalysed by 3-hydroxybutyryl-CoA dehydrogenase: Y958_02400.
  Acetoacetyl-CoA => Acetyl-CoA. 2 Acetyl-CoA <=> CoA + Acetoacetyl-CoA (R00238, EC 2.3.1.16, 2.3.1.9). Catalysed by acetyl-CoA C-acetyltransferase: Y958_14765, Y958_04340, Y958_11770, Y958_14600, Y958_16425; acetyl-CoA acyltransferase: Y958_02725, Y958_14765.

Compounds on the reference map, across all species
Pyruvate; Acetyl-CoA; Oxaloacetate; Acetaldehyde; Catechol; Succinyl-CoA; Phenol; 4-Hydroxybenzoate; Benzoate; 2,3-Dihydroxybenzoate; 3,4-Dihydroxybenzoate; Acetoacetyl-CoA; Benzoyl-CoA; Glutaryl-CoA; Hydroquinone; 3-Hydroxybenzoate; 2-Hydroxy-2,4-pentadienoate; 2,5-Dihydroxybenzoate; 2-Hydroxymuconate semialdehyde; 3-Oxoadipate; Crotonoyl-CoA; Pimeloyl-CoA; (S)-3-Hydroxybutanoyl-CoA; 3-Carboxy-cis,cis-muconate; 2-Carboxy-2,5-dihydro-5-oxofuran-2-acetate; Benzene; Resorcinol; 2-Maleylacetate; 3-Oxoadipyl-CoA; Glutaconyl-1-CoA; cis,cis-Muconate; 2-Hydroxymuconate; 4-Methoxybenzoate; Benzene-1,2,4-triol; 4-Hydroxybenzoyl-CoA; gamma-Oxalocrotonate; 2-Oxo-2,3-dihydrofuran-5-acetate; 4-Hydroxy-2-oxopentanoate; 2-Pyrone-4,6-dicarboxylate; 3-Hydroxy-cis,cis-muconate; 4-Oxocyclohexanecarboxylate; cis-1,2-Dihydrobenzene-1,2-diol; 4-Carboxy-4-hydroxy-2-oxoadipate; (1E,3E)-4-Hydroxybuta-1,3-diene-1,2,4-tricarboxylate; trans-4-Hydroxycyclohexanecarboxylate; (1E)-4-Oxobut-1-ene-1,2,4-tricarboxylate; 3-Carboxy-2-hydroxymuconate semialdehyde; 4-Carboxy-2-hydroxymuconate semialdehyde; 3-Carboxy-2,5-dihydro-5-oxofuran-2-acetate; 2-Hydroxy-2-hydropyrone-4,6-dicarboxylate; Parapyruvate; 4-Methylene-2-oxoglutarate; (1R,6S)-1,6-Dihydroxycyclohexa-2,4-diene-1-carboxylate; Cyclohexa-1,5-diene-1-carbonyl-CoA; 2-Aminobenzenesulfonate; 3-Sulfocatechol; 3-Hydroxypimeloyl-CoA; 3-Oxopimeloyl-CoA; 6-Carboxyhex-2-enoyl-CoA; 6-Hydroxycyclohex-1-ene-1-carbonyl-CoA; Cyclohexa-2,5-diene-1-carbonyl-CoA; Cyclohexa-1,4-diene-1-carbonyl-CoA; Cyclohex-1-ene-1-carbonyl-CoA; 2-Hydroxycyclohexane-1-carbonyl-CoA; 2-Oxocyclohexane-1-carbonyl-CoA; 6-Oxocyclohex-1-ene-1-carbonyl-CoA; Cyclohexane-1-carboxylate; Cyclohexane-1-carbonyl-CoA; 5-Carboxy-2-pentenoyl-CoA; (S)-5-Oxo-2,5-dihydrofuran-2-acetate; 3,4-Didehydroadipyl-CoA; 3,4-Didehydroadipyl-CoA semialdehyde; 2,3-Epoxy-2,3-dihydrobenzoyl-CoA; 2,6-Dihydroxybenzoate; cis-4-Hydroxycyclohexane-1-carboxylate; 4-Oxocyclohex-2-ene-1-carboxylate; 4-Oxocyclohex-2,5-dienecarboxylate

Related pathways
  Glycolysis / Gluconeogenesis; Citrate cycle (TCA cycle); Tyrosine metabolism; Phenylalanine metabolism; Chlorocyclohexane and chlorobenzene degradation; Aminobenzoate degradation; Folate biosynthesis
